# RNA processing > mRNA silencing > miRNA pathway > pri-miRNA recruitment factor (STV1)

Organism: Populus trichocarpa
Source: MapMan bin assignment (PLAZA 5.0)

Genes assigned to this bin (5):
- LOC112323570 (60S ribosomal protein L24)
- LOC7474035 (60S ribosomal protein L24)
- LOC7479265 (60S ribosomal protein L24)
- LOC7484389 (60S ribosomal protein L24)
- LOC7493568 (60S ribosomal protein L24)

Identifier: 16.9.2.3
Parent bin: RNA processing > mRNA silencing > miRNA pathway
